Organism: Chara braunii
Source: MapMan bin assignment (PLAZA 5.0)

Genes assigned to this bin (1):
- CBR_g42151

MapMan bin: Cytoskeleton organisation > actin and tubulin folding > CCT chaperonin folding complex > subunit eta (CCT7)
Identifier: 20.3.1.7
Parent bin: Cytoskeleton organisation > actin and tubulin folding > CCT chaperonin folding complex
